Cell Envelope Biosynthesis in Sphingomonas wittichii RW1
Subsystem of EMBL GEMs Sphingomonas wittichii RW1, a genome-scale metabolic model of Sphingomonas wittichii RW1. It holds 128 reactions and 51 genes.
The model file names no subsystems; reactions are grouped by the subsystem or pathway that their identifiers have in BiGG, VMH, KEGG or MetaCyc, so a group may be only a fragment of its pathway.

reaction | equation | compartment | EC | gene rule | PMID
3OAR40: 3-oxoacyl-[acyl-carrier-protein] reductase (n-C4:0) | Acetoacetyl-ACP + H+ + NADPH ⇌ (3R)-3-Hydroxyacyl-[acyl-carrier protein] + NADP+ | cytosol | 1.1.1.100 | WP_011950939.1 or WP_011951873.1 or WP_011952448.1 or WP_012048474.1 or WP_012050529.1 or WP_012050773.1 | -
3HAD40: 3-hydroxyacyl-[acyl-carrier-protein] dehydratase (n-C4:0) | (3R)-3-Hydroxyacyl-[acyl-carrier protein] → But-2-enoyl-[acyl-carrier protein] + H2O | cytosol | 4.2.1.58 | WP_011951318.1 | -
EAR40x: Enoyl-[acyl-carrier-protein] reductase (NADH) (n-C4:0) | But-2-enoyl-[acyl-carrier protein] + H+ + NADH → Butyryl-ACP (n-C4:0ACP) + NAD+ | cytosol | 2.3.1.- | WP_012049784.1 or WP_012050942.1 | -
3OAS60: 3-oxoacyl-[acyl-carrier-protein] synthase (n-C6:0) | Butyryl-ACP (n-C4:0ACP) + H+ + Malonyl-[acyl-carrier protein] → 3-Oxohexanoyl-[acyl-carrier protein] + Acyl carrier protein + CO2 | cytosol | 2.3.1.86 | WP_011950941.1 or WP_012049741.1 | -
3OAR60: 3-oxoacyl-[acyl-carrier-protein] reductase (n-C6:0) | 3-Oxohexanoyl-[acyl-carrier protein] + H+ + NADPH ⇌ (R)-3-Hydroxyhexanoyl-[acyl-carrier protein] + NADP+ | cytosol | 2.3.1.86 | WP_011950939.1 or WP_011951873.1 or WP_011952448.1 or WP_012048474.1 or WP_012050529.1 or WP_012050773.1 | -
3HAD60: 3-hydroxyacyl-[acyl-carrier-protein] dehydratase (n-C6:0) | (R)-3-Hydroxyhexanoyl-[acyl-carrier protein] → H2O + Trans-Hex-2-enoyl-[acyl-carrier protein] | cytosol | 4.2.1.59 | WP_011951318.1 | -
EAR60x: Enoyl-[acyl-carrier-protein] reductase (NADH) (n-C6:0) | H+ + NADH + Trans-Hex-2-enoyl-[acyl-carrier protein] → Hexanoyl-ACP (n-C6:0ACP) + NAD+ | cytosol | 2.3.1.- | WP_012049784.1 or WP_012050942.1 | -
3OAS80: 3-oxoacyl-[acyl-carrier-protein] synthase (n-C8:0) | H+ + Hexanoyl-ACP (n-C6:0ACP) + Malonyl-[acyl-carrier protein] → 3-Oxooctanoyl-[acyl-carrier protein] + Acyl carrier protein + CO2 | cytosol | 2.3.1.86 | WP_011950941.1 or WP_012049741.1 | -
3OAR80: 3-oxoacyl-[acyl-carrier-protein] reductase (n-C8:0) | 3-Oxooctanoyl-[acyl-carrier protein] + H+ + NADPH ⇌ (R)-3-Hydroxyoctanoyl-[acyl-carrier protein] + NADP+ | cytosol | 2.3.1.86 | WP_011950939.1 or WP_011951873.1 or WP_011952448.1 or WP_012048474.1 or WP_012050529.1 or WP_012050773.1 | -
3HAD80: 3-hydroxyacyl-[acyl-carrier-protein] dehydratase (n-C8:0) | (R)-3-Hydroxyoctanoyl-[acyl-carrier protein] → H2O + Trans-Oct-2-enoyl-[acyl-carrier protein] | cytosol | 4.2.1.59 | WP_011951318.1 | -
EAR80x: Enoyl-[acyl-carrier-protein] reductase (NADH) (n-C8:0) | H+ + NADH + Trans-Oct-2-enoyl-[acyl-carrier protein] → NAD+ + Octanoyl-ACP (n-C8:0ACP) | cytosol | 2.3.1.- | WP_012049784.1 or WP_012050942.1 | -
3OAS100: 3-oxoacyl-[acyl-carrier-protein] synthase (n-C10:0) | H+ + Malonyl-[acyl-carrier protein] + Octanoyl-ACP (n-C8:0ACP) → 3-Oxodecanoyl-[acyl-carrier protein] + Acyl carrier protein + CO2 | cytosol | 2.3.1.86 | WP_011950941.1 or WP_012049741.1 | -
3OAR100: 3-oxoacyl-[acyl-carrier-protein] reductase (n-C10:0) | 3-Oxodecanoyl-[acyl-carrier protein] + H+ + NADPH ⇌ (R)-3-Hydroxydecanoyl-[acyl-carrier protein] + NADP+ | cytosol | 2.3.1.86 | WP_011950939.1 or WP_011951873.1 or WP_011952448.1 or WP_012048474.1 or WP_012050529.1 or WP_012050773.1 | -
3HAD100: 3-hydroxyacyl-[acyl-carrier-protein] dehydratase (n-C10:0) | (R)-3-Hydroxydecanoyl-[acyl-carrier protein] → H2O + Trans-Dec-2-enoyl-[acyl-carrier protein] | cytosol | 4.2.1.59 | WP_011951318.1 | -
EAR100x: Enoyl-[acyl-carrier-protein] reductase (NADH) (n-C10:0) | H+ + NADH + Trans-Dec-2-enoyl-[acyl-carrier protein] → Decanoyl-ACP (n-C10:0ACP) + NAD+ | cytosol | 2.3.1.- | WP_012049784.1 or WP_012050942.1 | -
3OAS120: 3-oxoacyl-[acyl-carrier-protein] synthase (n-C12:0) | Decanoyl-ACP (n-C10:0ACP) + H+ + Malonyl-[acyl-carrier protein] → 3-Oxododecanoyl-[acyl-carrier protein] + Acyl carrier protein + CO2 | cytosol | 2.3.1.86 | WP_011950941.1 or WP_012049741.1 | -
3OAR120: 3-oxoacyl-[acyl-carrier-protein] reductase (n-C12:0) | 3-Oxododecanoyl-[acyl-carrier protein] + H+ + NADPH ⇌ (R)-3-Hydroxydodecanoyl-[acyl-carrier protein] + NADP+ | cytosol | 2.3.1.86 | WP_011950939.1 or WP_011951873.1 or WP_011952448.1 or WP_012048474.1 or WP_012050529.1 or WP_012050773.1 | -
3HAD120: 3-hydroxyacyl-[acyl-carrier-protein] dehydratase (n-C12:0) | (R)-3-Hydroxydodecanoyl-[acyl-carrier protein] → H2O + Trans-Dodec-2-enoyl-[acyl-carrier protein] | cytosol | 4.2.1.59 | WP_011951318.1 | -
EAR120x: Enoyl-[acyl-carrier-protein] reductase (NADH) (n-C12:0) | H+ + NADH + Trans-Dodec-2-enoyl-[acyl-carrier protein] → Dodecanoyl-ACP (n-C12:0ACP) + NAD+ | cytosol | 2.3.1.- | WP_012049784.1 or WP_012050942.1 | -
3OAS140: 3-oxoacyl-[acyl-carrier-protein] synthase (n-C14:0) | Dodecanoyl-ACP (n-C12:0ACP) + H+ + Malonyl-[acyl-carrier protein] → 3-Oxotetradecanoyl-[acyl-carrier protein] + Acyl carrier protein + CO2 | cytosol | 2.3.1.86 | WP_011950941.1 or WP_012049741.1 | -
3OAR140: 3-oxoacyl-[acyl-carrier-protein] reductase (n-C14:0) | 3-Oxotetradecanoyl-[acyl-carrier protein] + H+ + NADPH ⇌ (R)-3-Hydroxytetradecanoyl-[acyl-carrier protein] + NADP+ | cytosol | 2.3.1.86 | WP_011950939.1 or WP_011951873.1 or WP_011952448.1 or WP_012048474.1 or WP_012050529.1 or WP_012050773.1 | -
3HAD140: 3-hydroxyacyl-[acyl-carrier-protein] dehydratase (n-C14:0) | (R)-3-Hydroxytetradecanoyl-[acyl-carrier protein] → H2O + Trans-Tetradec-2-enoyl-[acyl-carrier protein] | cytosol | 4.2.1.59 | WP_011951318.1 | -
EAR140x: Enoyl-[acyl-carrier-protein] reductase (NADH) (n-C14:0) | H+ + NADH + Trans-Tetradec-2-enoyl-[acyl-carrier protein] → Myristoyl-ACP (n-C14:0ACP) + NAD+ | cytosol | 2.3.1.- | WP_012049784.1 or WP_012050942.1 | -
3OAS160: 3-oxoacyl-[acyl-carrier-protein] synthase (n-C16:0) | H+ + Malonyl-[acyl-carrier protein] + Myristoyl-ACP (n-C14:0ACP) → 3-Oxohexadecanoyl-[acyl-carrier protein] + Acyl carrier protein + CO2 | cytosol | 2.3.1.86 | WP_011950941.1 or WP_012049741.1 | -
3OAR160: 3-oxoacyl-[acyl-carrier-protein] reductase (n-C16:0) | 3-Oxohexadecanoyl-[acyl-carrier protein] + H+ + NADPH ⇌ R-3-hydroxypalmitoyl-[acyl-carrier protein] + NADP+ | cytosol | 2.3.1.86 | WP_011950939.1 or WP_011951873.1 or WP_011952448.1 or WP_012048474.1 or WP_012050529.1 or WP_012050773.1 | -
3HAD160: 3-hydroxyacyl-[acyl-carrier-protein] dehydratase (n-C16:0) | R-3-hydroxypalmitoyl-[acyl-carrier protein] → H2O + Trans-Hexadec-2-enoyl-[acyl-carrier protein] | cytosol | 4.2.1.59 | WP_011951318.1 | -
EAR160x: Enoyl-[acyl-carrier-protein] reductase (NADH) (n-C16:0) | H+ + NADH + Trans-Hexadec-2-enoyl-[acyl-carrier protein] → NAD+ + Palmitoyl-ACP (n-C16:0ACP) | cytosol | 1.3.1.9 | WP_012049784.1 or WP_012050942.1 | -
3OAS180: 3-oxoacyl-[acyl-carrier-protein] synthase (n-C18:0) | H+ + Malonyl-[acyl-carrier protein] + Palmitoyl-ACP (n-C16:0ACP) → 3-Oxooctadecanoyl-[acyl-carrier protein] + Acyl carrier protein + CO2 | cytosol | 2.3.1.41 | WP_011950941.1 or WP_012049741.1 | -
3OAR180: 3-oxoacyl-[acyl-carrier-protein] reductase (n-C18:0) | 3-Oxooctadecanoyl-[acyl-carrier protein] + H+ + NADPH ⇌ (R)-3-Hydroxyoctadecanoyl-[acyl-carrier protein] + NADP+ | cytosol | 1.1.1.100 | WP_011950939.1 or WP_011951873.1 or WP_011952448.1 or WP_012048474.1 or WP_012050529.1 or WP_012050773.1 | -
3HAD180: 3-hydroxyacyl-[acyl-carrier-protein] dehydratase (n-C18:0) | (R)-3-Hydroxyoctadecanoyl-[acyl-carrier protein] → H2O + Trans-octadec-2-enoyl-[acyl-carrier protein] | cytosol | 4.2.1.61 | WP_011951318.1 | -
EAR180x: Enoyl-[acyl-carrier-protein] reductase (NADH) (n-C18:0) | H+ + NADH + Trans-octadec-2-enoyl-[acyl-carrier protein] → NAD+ + Octadecanoyl-ACP (n-C18:0ACP) | cytosol | 1.3.1.9 | WP_012049784.1 or WP_012050942.1 | -
EAR180y: Enoyl-[acyl-carrier-protein] reductase (NADPH) (n-C18:0) | H+ + NADPH + Trans-octadec-2-enoyl-[acyl-carrier protein] → NADP+ + Octadecanoyl-ACP (n-C18:0ACP) | cytosol | 1.3.1.10 | WP_012050942.1 | -
AACPS1: Acyl-[acyl-carrier-protein] synthetase (n-C14:0) | Acyl carrier protein + ATP + Tetradecanoate (n-C14:0) → AMP + Myristoyl-ACP (n-C14:0ACP) + Diphosphate | cytosol | 6.2.1.20 | WP_012049780.1 | -
AACPS2: Acyl-[acyl-carrier-protein] synthetase  (n-C14:1) | Acyl carrier protein + ATP + Tetradecenoate (n-C14:1) → AMP + Diphosphate + Cis-tetradec-7-enoyl-[acyl-carrier protein] (n-C14:1) | cytosol | 6.2.1.20 | WP_012049780.1 | -
3OAS161: 3-oxoacyl-[acyl-carrier-protein] synthase (n-C16:1) | H+ + Malonyl-[acyl-carrier protein] + Cis-tetradec-7-enoyl-[acyl-carrier protein] (n-C14:1) → 3-oxo-cis-palm-9-eoyl-[acyl-carrier protein] + Acyl carrier protein + CO2 | cytosol | 2.3.1.41 | WP_011950941.1 or WP_012049741.1 | -
3OAR161: 3-oxoacyl-[acyl-carrier-protein] reductase (n-C16:1) | 3-oxo-cis-palm-9-eoyl-[acyl-carrier protein] + H+ + NADPH → (R)-3-hydroxy-cis-palm-9-eoyl-[acyl-carrier protein] + NADP+ | cytosol | 1.1.1.100 | WP_011950939.1 or WP_011951873.1 or WP_011952448.1 or WP_012048474.1 or WP_012050529.1 or WP_012050773.1 | -
3HAD161: 3-hydroxyacyl-[acyl-carrier-protein] dehydratase (n-C16:1) | (R)-3-hydroxy-cis-palm-9-eoyl-[acyl-carrier protein] → H2O + Trans-3-cis-9-palmitoleoyl-[acyl-carrier protein] | cytosol | 4.2.1.61 | WP_011951318.1 | -
EAR161x: Enoyl-[acyl-carrier-protein] reductase (NADH) (n-C16:1) | H+ + NADH + Trans-3-cis-9-palmitoleoyl-[acyl-carrier protein] → Cis-hexadec-9-enoyl-[acyl-carrier protein] (n-C16:1) + NAD+ | cytosol | 1.3.1.9 | WP_012049784.1 or WP_012050942.1 | -
3OAS181: 3-oxoacyl-[acyl-carrier-protein] synthase (n-C18:1) | H+ + Cis-hexadec-9-enoyl-[acyl-carrier protein] (n-C16:1) + Malonyl-[acyl-carrier protein] → 3-oxo-cis-vacc-11-enoyl-[acyl-carrier protein] + Acyl carrier protein + CO2 | cytosol | 2.3.1.179 | WP_011950941.1 or WP_012049741.1 | -
3OAR181: 3-oxoacyl-[acyl-carrier-protein] reductase (n-C18:1) | 3-oxo-cis-vacc-11-enoyl-[acyl-carrier protein] + H+ + NADPH → (R)-3-hydroxy-cis-vacc-11-enoyl-[acyl-carrier protein] + NADP+ | cytosol | 1.1.1.100 | WP_011950939.1 or WP_011951873.1 or WP_011952448.1 or WP_012048474.1 or WP_012050529.1 or WP_012050773.1 | -
3HAD181: 3-hydroxyacyl-[acyl-carrier-protein] dehydratase (n-C18:1) | (R)-3-hydroxy-cis-vacc-11-enoyl-[acyl-carrier protein] → H2O + Trans-3-cis-11-vacceoyl-[acyl-carrier protein] | cytosol | 4.2.1.61 | WP_011951318.1 | -
EAR181x: Enoyl-[acyl-carrier-protein] reductase (NADH) (n-C18:1) | H+ + NADH + Trans-3-cis-11-vacceoyl-[acyl-carrier protein] → NAD+ + Cis-octadec-11-enoyl-[acyl-carrier protein] (n-C18:1) | cytosol | 1.3.1.9 | WP_012049784.1 or WP_012050942.1 | -
EAR181y: Enoyl-[acyl-carrier-protein] reductase (NADPH) (n-C18:1) | H+ + NADPH + Trans-3-cis-11-vacceoyl-[acyl-carrier protein] → NADP+ + Cis-octadec-11-enoyl-[acyl-carrier protein] (n-C18:1) | cytosol | 1.3.1.10 | WP_012050942.1 | -
AACPS3: Acyl-[acyl-carrier-protein] synthetase  (n-C16:0) | Acyl carrier protein + ATP + Hexadecanoate (n-C16:0) → AMP + Palmitoyl-ACP (n-C16:0ACP) + Diphosphate | cytosol | 6.2.1.20 | WP_012049780.1 | -
AACPS4: Acyl-[acyl-carrier-protein] synthetase  (n-C16:1) | Acyl carrier protein + ATP + Hexadecenoate (n-C16:1) → AMP + Cis-hexadec-9-enoyl-[acyl-carrier protein] (n-C16:1) + Diphosphate | cytosol | - | WP_012049780.1 | -
AACPS5: Acyl-[acyl-carrier-protein] synthetase  (n-C18:1) | Acyl carrier protein + ATP + Octadecenoate (n-C18:1) → AMP + Cis-octadec-11-enoyl-[acyl-carrier protein] (n-C18:1) + Diphosphate | cytosol | - | WP_012049780.1 | -
AACPS6: Acyl-[acyl-carrier-protein] synthetase  (n-C18:0) | Acyl carrier protein + ATP + Octadecanoate (n-C18:0) → AMP + Octadecanoyl-ACP (n-C18:0ACP) + Diphosphate | cytosol | 6.2.1.20 | WP_012049780.1 | -
AACPS7: Acyl-[acyl-carrier-protein] synthetase  (n-C12:0) | Acyl carrier protein + ATP + Dodecanoate (n-C12:0) → AMP + Dodecanoyl-ACP (n-C12:0ACP) + Diphosphate | cytosol | 6.2.1. | WP_012049780.1 | -
AACPS8: Acyl-[acyl-carrier-protein] synthetase  (n-C10:0) | Acyl carrier protein + ATP + Decanoate (n-C10:0) → AMP + Decanoyl-ACP (n-C10:0ACP) + Diphosphate | cytosol | 6.2.1.20 | WP_012049780.1 | -
AACPS9: Acyl-[acyl-carrier-protein] synthetase  (n-C8:0) | Acyl carrier protein + ATP + Octanoate (n-C8:0) → AMP + Octanoyl-ACP (n-C8:0ACP) + Diphosphate | cytosol | 6.2.1. | WP_012049780.1 | -
EAR161y: Enoyl-[acyl-carrier-protein] reductase (NADPH) (n-C16:1) | H+ + NADPH + Trans-3-cis-9-palmitoleoyl-[acyl-carrier protein] → Cis-hexadec-9-enoyl-[acyl-carrier protein] (n-C16:1) + NADP+ | cytosol | 1.3.1.10 | WP_012050942.1 | -
EAR160y: Enoyl-[acyl-carrier-protein] reductase (NADPH) (n-C16:0) | H+ + NADPH + Trans-Hexadec-2-enoyl-[acyl-carrier protein] → NADP+ + Palmitoyl-ACP (n-C16:0ACP) | cytosol | 1.3.1.10 | WP_012050942.1 | -
EAR140y: Enoyl-[acyl-carrier-protein] reductase (NADPH) (n-C14:0) | H+ + NADPH + Trans-Tetradec-2-enoyl-[acyl-carrier protein] → Myristoyl-ACP (n-C14:0ACP) + NADP+ | cytosol | 2.3.1.86 | WP_012050942.1 | -
EAR120y: Enoyl-[acyl-carrier-protein] reductase (NADPH) (n-C12:0) | H+ + NADPH + Trans-Dodec-2-enoyl-[acyl-carrier protein] → Dodecanoyl-ACP (n-C12:0ACP) + NADP+ | cytosol | 2.3.1.86 | WP_012050942.1 | -
EAR100y: Enoyl-[acyl-carrier-protein] reductase (NADPH) (n-C10:0) | H+ + NADPH + Trans-Dec-2-enoyl-[acyl-carrier protein] → Decanoyl-ACP (n-C10:0ACP) + NADP+ | cytosol | 2.3.1.86 | WP_012050942.1 | -
T2DECAI: Trans-2-decenoyl-ACP isomerase | Trans-Dec-2-enoyl-[acyl-carrier protein] ⇌ Cis-dec-3-enoyl-[acyl-carrier protein] (n-C10:1) | cytosol | - | WP_011951318.1 | -
3OAS121: 3-oxoacyl-[acyl-carrier-protein] synthase (n-C12:1) | Cis-dec-3-enoyl-[acyl-carrier protein] (n-C10:1) + H+ + Malonyl-[acyl-carrier protein] → 3-oxo-cis-dodec-5-enoyl-[acyl-carrier protein] + Acyl carrier protein + CO2 | cytosol | 2.3.1.41 | WP_011950941.1 or WP_012049741.1 | -
3OAR121: 3-oxoacyl-[acyl-carrier-protein] reductase (n-C12:1) | 3-oxo-cis-dodec-5-enoyl-[acyl-carrier protein] + H+ + NADPH → (R)-3-hydroxy-cis-dodec-5-enoyl-[acyl-carrier protein] + NADP+ | cytosol | 1.1.1.100 | WP_011950939.1 or WP_011951873.1 or WP_011952448.1 or WP_012048474.1 or WP_012050529.1 or WP_012050773.1 | -
3HAD121: 3-hydroxyacyl-[acyl-carrier-protein] dehydratase (n-C12:1) | (R)-3-hydroxy-cis-dodec-5-enoyl-[acyl-carrier protein] → H2O + Trans-3-cis-5-dodecenoyl-[acyl-carrier protein] | cytosol | 4.2.1.61 | WP_011951318.1 | -
EAR121x: Enoyl-[acyl-carrier-protein] reductase (NADH) (n-C12:1) | H+ + NADH + Trans-3-cis-5-dodecenoyl-[acyl-carrier protein] → Cis-dodec-5-enoyl-[acyl-carrier protein] (n-C12:1) + NAD+ | cytosol | 1.3.1.9 | WP_012049784.1 or WP_012050942.1 | -
3OAS141: 3-oxoacyl-[acyl-carrier-protein] synthase (n-C14:1) | Cis-dodec-5-enoyl-[acyl-carrier protein] (n-C12:1) + H+ + Malonyl-[acyl-carrier protein] → 3-oxo-cis-myristol-7-eoyl-[acyl-carrier protein] + Acyl carrier protein + CO2 | cytosol | 2.3.1.41 | WP_011950941.1 or WP_012049741.1 | -
3OAR141: 3-oxoacyl-[acyl-carrier-protein] reductase (n-C14:1) | 3-oxo-cis-myristol-7-eoyl-[acyl-carrier protein] + H+ + NADPH → (R)-3-hydroxy-cis-myristol-7-eoyl-[acyl-carrier protein] + NADP+ | cytosol | 1.1.1.100 | WP_011950939.1 or WP_011951873.1 or WP_011952448.1 or WP_012048474.1 or WP_012050529.1 or WP_012050773.1 | -
3HAD141: 3-hydroxyacyl-[acyl-carrier-protein] dehydratase (n-C14:1) | (R)-3-hydroxy-cis-myristol-7-eoyl-[acyl-carrier protein] → H2O + Trans-3-cis-7-myristoleoyl-[acyl-carrier protein] | cytosol | 4.2.1.61 | WP_011951318.1 | -
EAR141x: Enoyl-[acyl-carrier-protein] reductase (NADH) (n-C14:1) | H+ + NADH + Trans-3-cis-7-myristoleoyl-[acyl-carrier protein] → NAD+ + Cis-tetradec-7-enoyl-[acyl-carrier protein] (n-C14:1) | cytosol | 1.3.1.9 | WP_012049784.1 or WP_012050942.1 | -
EAR141y: Enoyl-[acyl-carrier-protein] reductase (NADPH) (n-C14:1) | H+ + NADPH + Trans-3-cis-7-myristoleoyl-[acyl-carrier protein] → NADP+ + Cis-tetradec-7-enoyl-[acyl-carrier protein] (n-C14:1) | cytosol | 1.3.1.10 | WP_012050942.1 | -
EAR121y: Enoyl-[acyl-carrier-protein] reductase (NADPH) (n-C12:1) | H+ + NADPH + Trans-3-cis-5-dodecenoyl-[acyl-carrier protein] → Cis-dodec-5-enoyl-[acyl-carrier protein] (n-C12:1) + NADP+ | cytosol | 1.3.1.10 | WP_012050942.1 | -
EAR80y: Enoyl-[acyl-carrier-protein] reductase (NADPH) (n-C8:0) | H+ + NADPH + Trans-Oct-2-enoyl-[acyl-carrier protein] → NADP+ + Octanoyl-ACP (n-C8:0ACP) | cytosol | 2.3.1.86 | WP_012050942.1 | -
EAR60y: Enoyl-[acyl-carrier-protein] reductase (NADPH) (n-C6:0) | H+ + NADPH + Trans-Hex-2-enoyl-[acyl-carrier protein] → Hexanoyl-ACP (n-C6:0ACP) + NADP+ | cytosol | 2.3.1.86 | WP_012050942.1 | -
EAR40y: Enoyl-[acyl-carrier-protein] reductase (NADPH) (n-C4:0) | But-2-enoyl-[acyl-carrier protein] + H+ + NADPH → Butyryl-ACP (n-C4:0ACP) + NADP+ | cytosol | 2.3.1.86 | WP_012050942.1 | -
ALAALAr: D-alanine-D-alanine ligase (reversible) | 2 D-Alanine + ATP ⇌ ADP + D-Alanyl-D-alanine + H+ + Phosphate | cytosol | 6.3.2.4 | WP_012048708.1 or WP_012050127.1 | -
UGMDDS: UDP-N-acetylmuramoyl-L-alanyl-D-glutamyl-meso-2,6-diaminopimeloyl-D-alanyl-D-alanine synthetase | D-Alanyl-D-alanine + ATP + UDP-N-acetylmuramoyl-L-alanyl-D-gamma-glutamyl-meso-2,6-diaminopimelate → ADP + H+ + Phosphate + UDP-N-acetylmuramoyl-L-alanyl-D-glutamyl-meso-2,6-diaminopimeloyl-D-alanyl-D-alanine | cytosol | 6.3.2.10 | WP_012050135.1 | -
PAPPT3: Phospho-N-acetylmuramoyl-pentapeptide-transferase (meso-2,6-diaminopimelate) | Undecaprenyl phosphate + UDP-N-acetylmuramoyl-L-alanyl-D-glutamyl-meso-2,6-diaminopimeloyl-D-alanyl-D-alanine → Undecaprenyl-diphospho-N-acetylmuramoyl-L-alanyl-D-glutamyl-meso-2,6-diaminopimeloyl-D-alanyl-D-alanine + UMP | cytosol | 2.7.8.13 | WP_012050134.1 | -
UAGPT3: UDP-N-acetylglucosamine-N-acetylmuramyl-(pentapeptide)pyrophosphoryl-undecaprenol N-acetylglucosamine transferase | UDP-N-acetyl-D-glucosamine + Undecaprenyl-diphospho-N-acetylmuramoyl-L-alanyl-D-glutamyl-meso-2,6-diaminopimeloyl-D-alanyl-D-alanine → H+ + Undecaprenyl-diphospho-N-acetylmuramoyl-(N-acetylglucosamine)-L-ala-D-glu-meso-2,6-diaminopimeloyl-D-ala-D-ala + UDP | cytosol | 2.4.1.227 | WP_012050131.1 | -
FACOAL100t2pp: Fatty-acid-CoA ligase (decanoate transport via vectoral Co-A coupling) | ATP [cytosol] + CoA [cytosol] + Decanoate (n-C10:0) [periplasm] + H+ [periplasm] → AMP [cytosol] + Decanoyl-CoA (n-C10:0CoA) [cytosol] + H+ [cytosol] + Diphosphate [cytosol] | several | - | WP_011951636.1 or WP_011951861.1 or WP_011952290.1 or WP_012049496.1 or WP_012050300.1 or WP_012050314.1 | -
FACOAE100: Fatty-acid-CoA thioesterase (decanoate) | Decanoyl-CoA (n-C10:0CoA) + H2O → CoA + Decanoate (n-C10:0) + H+ | cytosol | 3.1.2.2 | WP_012048464.1 | -
FACOAL120t2pp: Fatty-acid-CoA ligase (dodecanoate transport via vectoral Co-A coupling) | ATP [cytosol] + CoA [cytosol] + Dodecanoate (n-C12:0) [periplasm] + H+ [periplasm] → AMP [cytosol] + Dodecanoyl-CoA (n-C12:0CoA) [cytosol] + H+ [cytosol] + Diphosphate [cytosol] | several | - | WP_011951636.1 or WP_011951861.1 or WP_011952290.1 or WP_012049496.1 or WP_012050300.1 or WP_012050314.1 | -
FACOAE120: Fatty-acid-CoA thioesterase (dodecanoate) | Dodecanoyl-CoA (n-C12:0CoA) + H2O → CoA + Dodecanoate (n-C12:0) + H+ | cytosol | 3.1.2.2 | WP_012048464.1 | -
FACOAL140t2pp: Fatty-acid-CoA ligase (tetradecanoate transport via vectoral Co-A coupling) | ATP [cytosol] + CoA [cytosol] + H+ [periplasm] + Tetradecanoate (n-C14:0) [periplasm] → AMP [cytosol] + H+ [cytosol] + Diphosphate [cytosol] + Tetradecanoyl-CoA (n-C14:0CoA) [cytosol] | several | - | WP_011951636.1 or WP_011951861.1 or WP_011952290.1 or WP_012049496.1 or WP_012050300.1 or WP_012050314.1 | -
FACOAE140: Fatty-acid-CoA thioesterase (tetradecanoate) | H2O + Tetradecanoyl-CoA (n-C14:0CoA) → CoA + H+ + Tetradecanoate (n-C14:0) | cytosol | 3.1.2.2 | WP_011952209.1 or WP_012048464.1 | -
FACOAL141t2pp: Fatty-acid-CoA ligase (tetradecenoate transport via vectoral Co-A coupling) | ATP [cytosol] + CoA [cytosol] + H+ [periplasm] + Tetradecenoate (n-C14:1) [periplasm] → AMP [cytosol] + H+ [cytosol] + Diphosphate [cytosol] + Tetradecenoyl-CoA (n-C14:1CoA) [cytosol] | several | - | WP_011951636.1 or WP_011951861.1 or WP_011952290.1 or WP_012049496.1 or WP_012050314.1 | -
FACOAE141: Fatty-acid-CoA thioesterase (tetradecenoate) | H2O + Tetradecenoyl-CoA (n-C14:1CoA) → CoA + H+ + Tetradecenoate (n-C14:1) | cytosol | - | WP_012048464.1 | -
FACOAL160t2pp: Fatty-acid-CoA ligase (hexadecanoate transport via vectoral Co-A coupling) | ATP [cytosol] + CoA [cytosol] + H+ [periplasm] + Hexadecanoate (n-C16:0) [periplasm] → AMP [cytosol] + H+ [cytosol] + Palmitoyl-CoA (n-C16:0CoA) [cytosol] + Diphosphate [cytosol] | several | - | WP_011951636.1 or WP_011951861.1 or WP_011952290.1 or WP_012049496.1 or WP_012050300.1 or WP_012050314.1 | -
FACOAE160: Fatty-acid-CoA thioesterase (hexadecanoate) | H2O + Palmitoyl-CoA (n-C16:0CoA) → CoA + H+ + Hexadecanoate (n-C16:0) | cytosol | 3.1.2.22 | WP_011952209.1 or WP_012048464.1 | -
FACOAL161t2pp: Fatty-acid-CoA ligase (hexadecenoate transport via vectoral Co-A coupling) | ATP [cytosol] + CoA [cytosol] + H+ [periplasm] + Hexadecenoate (n-C16:1) [periplasm] → AMP [cytosol] + H+ [cytosol] + Hexadecenoyl-CoA (n-C16:1CoA) [cytosol] + Diphosphate [cytosol] | several | - | WP_011951636.1 or WP_011951861.1 or WP_011952290.1 or WP_012049496.1 or WP_012050314.1 | -
FACOAE161: Fatty-acid-CoA thioesterase (hexadecenoate) | H2O + Hexadecenoyl-CoA (n-C16:1CoA) → CoA + H+ + Hexadecenoate (n-C16:1) | cytosol | - | WP_011952209.1 or WP_012048464.1 | -
FACOAL180t2pp: Fatty-acid-CoA ligase (octadecanoate transport via vectoral Co-A coupling) | ATP [cytosol] + CoA [cytosol] + H+ [periplasm] + Octadecanoate (n-C18:0) [periplasm] → AMP [cytosol] + H+ [cytosol] + Diphosphate [cytosol] + Stearoyl-CoA (n-C18:0CoA) [cytosol] | several | - | WP_011951636.1 or WP_011951861.1 or WP_011952290.1 or WP_012049496.1 or WP_012050314.1 | -
FACOAE180: Fatty-acid-CoA thioesterase (octadecanoate) | H2O + Stearoyl-CoA (n-C18:0CoA) → CoA + H+ + Octadecanoate (n-C18:0) | cytosol | 3.1.2.2 | WP_012048464.1 | -
FACOAL181t2pp: Fatty-acid-CoA ligase (octadecenoate transport via vectoral Co-A coupling) | ATP [cytosol] + CoA [cytosol] + H+ [periplasm] + Octadecenoate (n-C18:1) [periplasm] → AMP [cytosol] + H+ [cytosol] + Octadecenoyl-CoA (n-C18:1CoA) [cytosol] + Diphosphate [cytosol] | several | - | WP_011951636.1 or WP_011951861.1 or WP_011952290.1 or WP_012049496.1 or WP_012050314.1 | -
FACOAE181: Fatty-acid-CoA thioesterase (octadecenoate) | H2O + Octadecenoyl-CoA (n-C18:1CoA) → CoA + H+ + Octadecenoate (n-C18:1) | cytosol | - | WP_012048464.1 | -
FACOAL60t2pp: Fatty-acid-CoA ligase (hexanoate transport via vectoral Co-A coupling) | ATP [cytosol] + CoA [cytosol] + H+ [periplasm] + Hexanoate (n-C6:0) [periplasm] → AMP [cytosol] + H+ [cytosol] + Hexanoyl-CoA (n-C6:0CoA) [cytosol] + Diphosphate [cytosol] | several | - | WP_011951636.1 or WP_011951861.1 or WP_011952290.1 or WP_012049496.1 or WP_012050300.1 or WP_012050314.1 | -
FACOAE60: Fatty-acid-CoA thioesterase (hexanoate) | H2O + Hexanoyl-CoA (n-C6:0CoA) → CoA + H+ + Hexanoate (n-C6:0) | cytosol | - | WP_012048464.1 | -
FACOAL80t2pp: Fatty-acid-CoA ligase (octanoate transport via vectoral Co-A coupling) | ATP [cytosol] + CoA [cytosol] + H+ [periplasm] + Octanoate (n-C8:0) [periplasm] → AMP [cytosol] + H+ [cytosol] + Octanoyl-CoA (n-C8:0CoA) [cytosol] + Diphosphate [cytosol] | several | - | WP_011951636.1 or WP_011951861.1 or WP_011952290.1 or WP_012049496.1 or WP_012050300.1 or WP_012050314.1 | -
FACOAE80: Fatty-acid-CoA thioesterase (octanoate) | H2O + Octanoyl-CoA (n-C8:0CoA) → CoA + H+ + Octanoate (n-C8:0) | cytosol | - | WP_012048464.1 | -
G1PACT: Glucosamine-1-phosphate N-acetyltransferase | Acetyl-CoA + D-Glucosamine 1-phosphate → N-Acetyl-D-glucosamine 1-phosphate + CoA + H+ | cytosol | 2.3.1.157 | WP_011952152.1 or WP_012050728.1 or WP_049771294.1 | -
UAGDP: UDP-N-acetylglucosamine diphosphorylase | N-Acetyl-D-glucosamine 1-phosphate + H+ + UTP → Diphosphate + UDP-N-acetyl-D-glucosamine | cytosol | 2.7.7.23 | WP_011952152.1 or WP_012050728.1 or WP_049771294.1 | -
UAGCVT: UDP-N-acetylglucosamine 1-carboxyvinyltransferase | Phosphoenolpyruvate + UDP-N-acetyl-D-glucosamine → Phosphate + UDP-N-acetyl-3-O-(1-carboxyvinyl)-D-glucosamine | cytosol | 2.5.1.7 | WP_011951706.1 | -
UAPGR: UDP-N-acetylenolpyruvoylglucosamine reductase | H+ + NADPH + UDP-N-acetyl-3-O-(1-carboxyvinyl)-D-glucosamine → NADP+ + UDP-N-acetylmuramate | cytosol | 1.3.1.98 | WP_041379794.1 | -
UAMAS: UDP-N-acetylmuramoyl-L-alanine synthetase | L-Alanine + ATP + UDP-N-acetylmuramate → ADP + H+ + Phosphate + UDP-N-acetylmuramoyl-L-alanine | cytosol | 6.3.2.8 | WP_012050130.1 | -
UAMAGS: UDP-N-acetylmuramoyl-L-alanyl-D-glutamate synthetase | ATP + D-Glutamate + UDP-N-acetylmuramoyl-L-alanine → ADP + H+ + Phosphate + UDP-N-acetylmuramoyl-L-alanyl-D-glutamate | cytosol | 6.3.2.9 | WP_081435182.1 | -
UAAGDS: UDP-N-acetylmuramoyl-L-alanyl-D-glutamyl-meso-2,6-diaminopimelate synthetase | Meso-2,6-Diaminoheptanedioate + ATP + UDP-N-acetylmuramoyl-L-alanyl-D-glutamate → ADP + H+ + Phosphate + UDP-N-acetylmuramoyl-L-alanyl-D-gamma-glutamyl-meso-2,6-diaminopimelate | cytosol | 6.3.2.13 | WP_012050136.1 | -
G1PCTYT: Alpha-D-glucose cytidylyltransferase | CTP + D-Glucose 1-phosphate + H+ ⇌ Diphosphate + CDP-glucose | cytosol | 2.7.7.33 | WP_012050714.1 | -
CDPGLC46DH: CDP glucose 4 6 dehydratase | CDP-glucose → H2O + CDP-4-dehydro-6-deoxy-D-glucose | cytosol | 4.2.1.45 | - | -
CDP4D6DGLCRx: CDP 4 dehydro 6 deoxyglucose reductase | H+ + NADH + CDP-4-dehydro-6-deoxy-D-glucose → H2O + NAD+ + CDP-4-dehydro-3-6-dideoxy-D-glucose | cytosol | - | - | -
CDPABEQS: CDP abequose synthase | H+ + NADH + CDP-4-dehydro-3-6-dideoxy-D-glucose → NAD+ + CDP-abequose | cytosol | - | - | -
UDCPAT: Abequosyl transferase | CDP-abequose + Undecaprenyl diphosphate galactose-rhamnose-mannose → CDP + H+ + Undecaprenyl diphosphate galactose-rhamnose-mannose-abequose | cytosol | - | - | -
OACT: O-antigen Acetyl-Transferase | Acetyl-CoA + Undecaprenyl diphosphate galactose-rhamnose-mannose-abequose → CoA + Undecaprenyl diphosphate galactose-rhamnose-mannose-abequose-acetyl | cytosol | - | - | -
G1PTT: Glucose-1-phosphate thymidylyltransferase | DTTP + D-Glucose 1-phosphate + H+ → DTDPglucose + Diphosphate | cytosol | 2.7.7.24 | WP_012050205.1 or WP_012050714.1 | -
TDPGDH: DTDPglucose 4,6-dehydratase | DTDPglucose → DTDP-4-dehydro-6-deoxy-D-glucose + H2O | cytosol | 4.2.1.46 | WP_012050203.1 | -
TDPDRE: DTDP-4-dehydrorhamnose 3,5-epimerase | DTDP-4-dehydro-6-deoxy-D-glucose → DTDP-4-dehydro-6-deoxy-L-mannose | cytosol | 5.1.3.13 | WP_012050202.1 or WP_012050716.1 | -
TDPDRR: DTDP-4-dehydrorhamnose reductase | DTDP-4-dehydro-6-deoxy-L-mannose + H+ + NADPH → DTDP-L-rhamnose + NADP+ | cytosol | 1.1.1.133 | WP_012050204.1 | -
UDCPRT: Rhamnosyl transferase | DTDP-L-rhamnose + Undecaprenyl diphosphate galactose → DTDP + H+ + Undecaprenyl diphosphate galactose-rhamnose | cytosol | - | - | -
UDCPMT: Mannosyl transferase | GDP-D-mannose + Undecaprenyl diphosphate galactose-rhamnose → GDP + H+ + Undecaprenyl diphosphate galactose-rhamnose-mannose | cytosol | - | - | -
GALUi: UTP-glucose-1-phosphate uridylyltransferase (irreversible) | D-Glucose 1-phosphate + H+ + UTP → Diphosphate + UDPglucose | cytosol | 2.7.7.9 | WP_012049063.1 | -
UDPGD: UDPglucose 6-dehydrogenase | H2O + 2 NAD+ + UDPglucose → 3 H+ + 2 NADH + UDP-D-glucuronate | cytosol | 1.1.1.22 | WP_012050708.1 | -
GF6PTA: Glutamine-fructose-6-phosphate transaminase | D-Fructose 6-phosphate + L-Glutamine → D-Glucosamine 6-phosphate + L-Glutamate | cytosol | 2.6.1.16 | WP_012050727.1 | -
PGAMT: Phosphoglucosamine mutase | D-Glucosamine 1-phosphate ⇌ D-Glucosamine 6-phosphate | cytosol | 5.4.2.10 | WP_011950934.1 | -
GLUR: Glutamate racemase | D-Glutamate ⇌ L-Glutamate | cytosol | 5.1.1.3 | WP_012050008.1 | -
MDDCP1ex: Murein D,D-carboxypeptidase (murein5px4p) (periplasm) | H2O + Two disacharide linked murein units, pentapeptide crosslinked tetrapeptide (A2pm->D-ala) (middle of chain) → D-Alanine + Two disacharide linked murein units, tetrapeptide corsslinked tetrapeptide (A2pm->D-ala) (middle of chain) | extracellular space | 3.4.16.4 | WP_016745242.1 | -
MDDCP2ex: Murein D,D-carboxypeptidase (murein5px4px4p) (periplasm) | H2O + Three disacharide linked murein units (pentapeptide crosslinked tetrapeptide (A2pm->D-ala) tetrapeptide corsslinked tetrapeptide (A2pm->D-ala)) (middle of chain) → D-Alanine + Three disacharide linked murein units (tetrapeptide crosslinked tetrapeptide (A2pm->D-ala) & tetrapeptide corsslinked tetrapeptide (A2pm->D-ala)) (middle of chain) | extracellular space | 3.4.16.4 | WP_016745242.1 | -
MDDCP3ex: Murein D,D-carboxypeptidase (murein5p5p) (periplasm) | H2O + Two linked disacharide pentapeptide murein units (uncrosslinked, middle of chain) → D-Alanine + Two linked disacharide pentapeptide and tetrapeptide murein units (uncrosslinked, middle of chain) | extracellular space | 3.4.16.4 | WP_016745242.1 | -
MDDCP4ex: Murein D,D-carboxypeptidase (murein5p4p) (periplasm) | H2O + Two linked disacharide pentapeptide and tetrapeptide murein units (uncrosslinked, middle of chain) → D-Alanine + Two linked disacharide tetrapeptide murein units (uncrosslinked, middle of chain) | extracellular space | 3.4.16.4 | WP_016745242.1 | -
MDDCP5ex: Murein D,D-carboxypeptidase (murein5p3p) (periplasm) | H2O + Two linked disacharide pentapeptide and tripeptide murein units (uncrosslinked, middle of chain) → D-Alanine + Two linked disacharide tetrapeptide and tripeptide murein units (uncrosslinked, middle of chain) | extracellular space | 3.4.16.4 | WP_016745242.1 | -
MI1PP: Myo-inositol 1-phosphatase | H2O + 1D-myo-Inositol 1-phosphate → Myo-Inositol + Phosphate | cytosol | 3.1.3.25 | WP_012048576.1 or WP_012048649.1 or WP_012048891.1 or WP_012049181.1 | -
UDCPDP: Undecaprenyl-diphosphatase | H2O + Undecaprenyl diphosphate → H+ + Phosphate + Undecaprenyl phosphate | cytosol | - | WP_011951508.1 | -
UDCPGT: Undecaprenol-phosphate galactosephosphotransferase | 2 H+ + Undecaprenyl phosphate + UDPgalactose → UMP + Undecaprenyl diphosphate galactose | cytosol | - | - | -
UDCPDPex: Undecaprenyl-diphosphatase (periplasm) | H2O + Undecaprenyl diphosphate → H+ + Phosphate + Undecaprenyl phosphate | extracellular space | - | WP_011951508.1 | -
GDPMNP: GDP-mannose phyrophosphatase | GDP-D-mannose + H2O → GMP + 2 H+ + D-Mannose 1-phosphate | cytosol | 3.6.1.21 | - | -
MAN1PT2: Mannose-1-phosphate guanylyltransferase (GDP) | GDP + H+ + D-Mannose 1-phosphate → GDP-D-mannose + Phosphate | cytosol | 2.7.7.22 | WP_012049625.1 | -

Genes: WP_011951318.1, WP_011950939.1, WP_011951873.1, WP_011952448.1, WP_012048474.1, WP_012050529.1, WP_012050773.1, WP_011950941.1, WP_012049741.1, WP_012049780.1, WP_012048708.1, WP_012050127.1, WP_012049784.1, WP_012050942.1, WP_012048464.1, WP_011952209.1, WP_011951636.1, WP_011951861.1, WP_011952290.1, WP_012049496.1, WP_012050300.1, WP_012050314.1, WP_011952152.1, WP_012050728.1, WP_049771294.1, WP_012050714.1, WP_012050205.1, WP_012049063.1, WP_012050727.1, WP_012050008.1, WP_012049625.1, WP_016745242.1, WP_012048576.1, WP_012048649.1, WP_012048891.1, WP_012049181.1, WP_012050134.1, WP_011950934.1, WP_012050202.1, WP_012050716.1, WP_012050204.1, WP_012050203.1, WP_012050136.1, WP_011951706.1, WP_012050131.1, WP_081435182.1, WP_012050130.1, WP_041379794.1, WP_011951508.1, WP_012050708.1, WP_012050135.1